Acetyl-CoA biosynthesis in Ancylobacter novellus DSM 506

Class: Metabolic intermediate biosynthesis. Proteins placed by automatic annotation (unreviewed entries).

Sub-pathway: acetyl-CoA from acetate
Step 1 of 2: acetate kinase (EC 2.7.2.1). Genes: ackA (Snov_2209, D7A1E7)
  acetate + ATP = acetyl phosphate + ADP [RHEA:11352]
